# Protein homeostasis > ubiquitin-proteasome system > ubiquitin-fold protein conjugation > Cullin-based ubiquitylation complexes > SKP1-CUL1-FBX (SCF) E3 ubiquitin ligase complexes > adaptor protein exchange factor (CAND1)

Organism: Arabidopsis thaliana
Source: MapMan bin assignment (MapMan store resource 532)

Genes assigned to this bin (1):
- CAND1 (cullin-associated and neddylation dissociated)

Identifier: 19.2.2.8.1.5
Parent bin: Protein homeostasis > ubiquitin-proteasome system > ubiquitin-fold protein conjugation > Cullin-based ubiquitylation complexes > SKP1-CUL1-FBX (SCF) E3 ubiquitin ligase complexes
